Chromatin organisation > post-translational histone modification > histone deacetylation > HD1 histone deacetylase family > class-III histone deacetylase
Triticum turgidum, MapMan bin assignment (PLAZA 5.0)

Identifier: 12.3.2.1.3
Parent bin: Chromatin organisation > post-translational histone modification > histone deacetylation > HD1 histone deacetylase family

Genes assigned to this bin (2):
- TRITD7Av1G196510
- TRITD7Bv1G149560
